One subsystem of EMBL GEMs Alteromonas australica H 17, a genome-scale metabolic model of Alteromonas australica H 17: 176 reactions and 18 genes (part 2 of 2).
The model file names no subsystems; reactions are grouped by the subsystem or pathway that their identifiers have in BiGG, VMH, KEGG or MetaCyc, so a group may be only a fragment of its pathway.

- 2-Acyl-sn-glycero-3-phosphoethanolamine (n-C16:1) + H2O => Sn-Glycero-3-phosphoethanolamine + H+ + Hexadecenoate (n-C16:1) in the cytosol. Lysophospholipase L2 (2-acylglycerophosphoethanolamine, n-C16:1), encoded by EP13_RS02340.
- 2-Acyl-sn-glycero-3-phosphoethanolamine (n-C18:0) + H2O => Sn-Glycero-3-phosphoethanolamine + H+ + Octadecanoate (n-C18:0) in the cytosol. Lysophospholipase L2 (2-acylglycerophosphoethanolamine, n-C18:0) (EC 3.1.1.5), encoded by EP13_RS02340.
- 2-Acyl-sn-glycero-3-phosphoethanolamine (n-C18:1) + H2O => Sn-Glycero-3-phosphoethanolamine + H+ + Octadecenoate (n-C18:1) in the cytosol. Lysophospholipase L2 (2-acylglycerophosphoethanolamine, n-C18:1), encoded by EP13_RS02340.
- 2-Acyl-sn-glycero-3-phosphoglycerol (n-C12:0) + H2O => Dodecanoate (n-C12:0) + Glycerophosphoglycerol + H+ in the cytosol. Lysophospholipase L2 (2-acylglycerophosphoglycerol, n-C12:0), encoded by EP13_RS02340.
- Glycerophosphoglycerol + H2O => Glycerol + Glycerol 3-phosphate + H+ in the cytosol. Glycerophosphodiester phosphodiesterase (Glycerophosphoglycerol) (EC 3.1.4.46), encoded by EP13_RS02395 or glpQ.
- 2-Acyl-sn-glycero-3-phosphoglycerol (n-C14:0) + H2O => Glycerophosphoglycerol + H+ + Tetradecanoate (n-C14:0) in the cytosol. Lysophospholipase L2 (2-acylglycerophosphoglycerol, n-C14:0), encoded by EP13_RS02340.
- 2-Acyl-sn-glycero-3-phosphoglycerol (n-C14:1) + H2O => Glycerophosphoglycerol + H+ + Tetradecenoate (n-C14:1) in the cytosol. Lysophospholipase L2 (2-acylglycerophosphoglycerol, n-C14:1), encoded by EP13_RS02340.
- 2-Acyl-sn-glycero-3-phosphoglycerol (n-C16:0) + H2O => Glycerophosphoglycerol + H+ + Hexadecanoate (n-C16:0) in the cytosol. Lysophospholipase L2 (2-acylglycerophosphoglycerol, n-C16:0), encoded by EP13_RS02340.
- 2-Acyl-sn-glycero-3-phosphoglycerol (n-C16:1) + H2O => Glycerophosphoglycerol + H+ + Hexadecenoate (n-C16:1) in the cytosol. Lysophospholipase L2 (2-acylglycerophosphoglycerol, n-C16:1), encoded by EP13_RS02340.
- 2-Acyl-sn-glycero-3-phosphoglycerol (n-C18:0) + H2O => Glycerophosphoglycerol + H+ + Octadecanoate (n-C18:0) in the cytosol. Lysophospholipase L2 (2-acylglycerophosphoglycerol, n-C18:0), encoded by EP13_RS02340.
- 2-Acyl-sn-glycero-3-phosphoglycerol (n-C18:1) + H2O => Glycerophosphoglycerol + H+ + Octadecenoate (n-C18:1) in the cytosol. Lysophospholipase L2 (2-acylglycerophosphoglycerol, n-C18:1), encoded by EP13_RS02340.
- H2O + Phosphatidylglycerophosphate (didodecanoyl, n-C12:0) => Phosphatidylglycerol (didodecanoyl, n-C12:0) + Phosphate in the periplasm. Phosphatidylglycerol phosphate phosphatase (periplasm, n-C14:0) (EC 3.1.3.27), encoded by EP13_RS01020 or EP13_RS12235.
- H2O + Phosphatidylglycerol (didodecanoyl, n-C12:0) => 2-Acyl-sn-glycero-3-phosphoglycerol (n-C12:0) + Dodecanoate (n-C12:0) + H+ in the periplasm. Phospholipase A1 (phosphatidylglycerol, n-C12:0) (periplasm), encoded by EP13_RS12600.
- H2O + Phosphatidylglycerol (didodecanoyl, n-C12:0) => 1-Acyl-sn-glycero-3-phosphoglycerol (n-C12:0) + Dodecanoate (n-C12:0) + H+ in the periplasm. Phospholipase A2 (phosphatidylglycerol, n-C12:0) (periplasm), encoded by EP13_RS12600.
- 1-Acyl-sn-glycero-3-phosphoglycerol (n-C12:0) + H2O => Dodecanoate (n-C12:0) + Glycerophosphoglycerol + H+ in the periplasm. Lysophospholipase L1 (2-acylglycerophosphoglycerol, n-C12:0) (periplasm), encoded by EP13_RS07010.
- Glycerophosphoglycerol + H2O => Glycerol + Glycerol 3-phosphate + H+ in the periplasm. Glycerophosphodiester phosphodiesterase (Glycerophosphoglycerol) (EC 3.1.4.46), encoded by glpQ.
- H2O + Phosphatidylglycerophosphate (ditetradecanoyl, n-C14:0) => Phosphatidylglycerol (ditetradecanoyl, n-C14:0) + Phosphate in the periplasm. Phosphatidylglycerol phosphate phosphatase (periplasm, n-C14:0), encoded by EP13_RS01020 or EP13_RS12235.
- H2O + Phosphatidylglycerol (ditetradecanoyl, n-C14:0) => 2-Acyl-sn-glycero-3-phosphoglycerol (n-C14:0) + H+ + Tetradecanoate (n-C14:0) in the periplasm. Phospholipase A1 (phosphatidylglycerol, n-C14:0) (periplasm), encoded by EP13_RS12600.
- H2O + Phosphatidylglycerol (ditetradecanoyl, n-C14:0) => 1-Acyl-sn-glycero-3-phosphoglycerol (n-C14:0) + H+ + Tetradecanoate (n-C14:0) in the periplasm. Phospholipase A2 (phosphatidylglycerol, n-C14:0) (periplasm), encoded by EP13_RS12600.
- 1-Acyl-sn-glycero-3-phosphoglycerol (n-C14:0) + H2O => Glycerophosphoglycerol + H+ + Tetradecanoate (n-C14:0) in the periplasm. Lysophospholipase L1 (2-acylglycerophosphoglycerol, n-C14:0) (periplasm), encoded by EP13_RS07010.
- H2O + Phosphatidylglycerophosphate (ditetradec-7-enoyl, n-C14:1) => Phosphatidylglycerol (ditetradec-7-enoyl, n-C14:1) + Phosphate in the periplasm. Phosphatidylglycerol phosphate phosphatase (periplasm, n-C14:1), encoded by EP13_RS01020 or EP13_RS12235.
- H2O + Phosphatidylglycerol (ditetradec-7-enoyl, n-C14:1) => 2-Acyl-sn-glycero-3-phosphoglycerol (n-C14:1) + H+ + Tetradecenoate (n-C14:1) in the periplasm. Phospholipase A1 (phosphatidylglycerol, n-C14:1) (periplasm), encoded by EP13_RS12600.
- H2O + Phosphatidylglycerol (ditetradec-7-enoyl, n-C14:1) => 1-Acyl-sn-glycero-3-phosphoglycerol (n-C14:1) + H+ + Tetradecenoate (n-C14:1) in the periplasm. Phospholipase A2 (phosphatidylglycerol, n-C14:1) (periplasm), encoded by EP13_RS12600.
- 1-Acyl-sn-glycero-3-phosphoglycerol (n-C14:1) + H2O => Glycerophosphoglycerol + H+ + Tetradecenoate (n-C14:1) in the periplasm. Lysophospholipase L1 (2-acylglycerophosphoglycerol, n-C14:1) (periplasm), encoded by EP13_RS07010.
- H2O + Phosphatidylglycerophosphate (dihexadecanoyl, n-C16:0) => Phosphatidylglycerol (dihexadecanoyl, n-C16:0) + Phosphate in the periplasm. Phosphatidylglycerol phosphate phosphatase (periplasm, n-C16:0) (EC 3.1.3.27), encoded by EP13_RS01020 or EP13_RS12235.
- H2O + Phosphatidylglycerol (dihexadecanoyl, n-C16:0) => 2-Acyl-sn-glycero-3-phosphoglycerol (n-C16:0) + H+ + Hexadecanoate (n-C16:0) in the periplasm. Phospholipase A1 (phosphatidylglycerol, n-C16:0) (periplasm), encoded by EP13_RS12600.
- H2O + Phosphatidylglycerol (dihexadecanoyl, n-C16:0) => 1-Acyl-sn-glycero-3-phosphoglycerol (n-C16:0) + H+ + Hexadecanoate (n-C16:0) in the periplasm. Phospholipase A2 (phosphatidylglycerol, n-C16:0) (periplasm), encoded by EP13_RS12600.
- 1-Acyl-sn-glycero-3-phosphoglycerol (n-C16:0) + H2O => Glycerophosphoglycerol + H+ + Hexadecanoate (n-C16:0) in the periplasm. Lysophospholipase L1 (2-acylglycerophosphoglycerol, n-C16:0) (periplasm), encoded by EP13_RS07010.
- H2O + Phosphatidylglycerophosphate (dihexadec-9-enoyl, n-C16:1) => Phosphatidylglycerol (dihexadec-9-enoyl, n-C16:1) + Phosphate in the periplasm. Phosphatidylglycerol phosphate phosphatase (periplasm, n-C16:1) (EC 3.1.3.27), encoded by EP13_RS01020 or EP13_RS12235.
- H2O + Phosphatidylglycerol (dihexadec-9-enoyl, n-C16:1) => 2-Acyl-sn-glycero-3-phosphoglycerol (n-C16:1) + H+ + Hexadecenoate (n-C16:1) in the periplasm. Phospholipase A1 (phosphatidylglycerol, n-C16:1) (periplasm), encoded by EP13_RS12600.
- H2O + Phosphatidylglycerol (dihexadec-9-enoyl, n-C16:1) => 1-Acyl-sn-glycero-3-phosphoglycerol (n-C16:1) + H+ + Hexadecenoate (n-C16:1) in the periplasm. Phospholipase A2 (phosphatidylglycerol, n-C16:1) (periplasm), encoded by EP13_RS12600.
- 1-Acyl-sn-glycero-3-phosphoglycerol (n-C16:1) + H2O => Glycerophosphoglycerol + H+ + Hexadecenoate (n-C16:1) in the periplasm. Lysophospholipase L1 (2-acylglycerophosphoglycerol, n-C16:1) (periplasm), encoded by EP13_RS07010.
- H2O + Phosphatidylglycerophosphate (dioctadecanoyl, n-C18:0) => Phosphatidylglycerol (dioctadecanoyl, n-C18:0) + Phosphate in the periplasm. Phosphatidylglycerol phosphate phosphatase (periplasm, n-C18:0) (EC 3.1.3.27), encoded by EP13_RS01020 or EP13_RS12235.
- H2O + Phosphatidylglycerol (dioctadecanoyl, n-C18:0) => 2-Acyl-sn-glycero-3-phosphoglycerol (n-C18:0) + H+ + Octadecanoate (n-C18:0) in the periplasm. Phospholipase A1 (phosphatidylglycerol, n-C18:0) (periplasm), encoded by EP13_RS12600.
- H2O + Phosphatidylglycerol (dioctadecanoyl, n-C18:0) => 1-Acyl-sn-glycero-3-phosphoglycerol (n-C18:0) + H+ + Octadecanoate (n-C18:0) in the periplasm. Phospholipase A2 (phosphatidylglycerol, n-C18:0) (periplasm), encoded by EP13_RS12600.
- 1-Acyl-sn-glycero-3-phosphoglycerol (n-C18:0) + H2O => Glycerophosphoglycerol + H+ + Octadecanoate (n-C18:0) in the periplasm. Lysophospholipase L1 (2-acylglycerophosphoglycerol, n-C18:0) (periplasm), encoded by EP13_RS07010.
- H2O + Phosphatidylglycerophosphate (dioctadec-11-enoyl, n-C18:1) => Phosphatidylglycerol (dioctadec-11-enoyl, n-C18:1) + Phosphate in the periplasm. Phosphatidylglycerol phosphate phosphatase (periplasm, n-C18:1) (EC 3.1.3.27), encoded by EP13_RS01020 or EP13_RS12235.
- H2O + Phosphatidylglycerol (dioctadec-11-enoyl, n-C18:1) => 2-Acyl-sn-glycero-3-phosphoglycerol (n-C18:1) + H+ + Octadecenoate (n-C18:1) in the periplasm. Phospholipase A1 (phosphatidylglycerol, n-C18:1) (periplasm), encoded by EP13_RS12600.
- H2O + Phosphatidylglycerol (dioctadec-11-enoyl, n-C18:1) => 1-Acyl-sn-glycero-3-phosphoglycerol (n-C18:1) + H+ + Octadecenoate (n-C18:1) in the periplasm. Phospholipase A2 (phosphatidylglycerol, n-C18:1) (periplasm), encoded by EP13_RS12600.
- 1-Acyl-sn-glycero-3-phosphoglycerol (n-C18:1) + H2O => Glycerophosphoglycerol + H+ + Octadecenoate (n-C18:1) in the periplasm. Lysophospholipase L1 (2-acylglycerophosphoglycerol, n-C18:1) (periplasm), encoded by EP13_RS07010.
- H2O + 1,2-didodecanoyl-sn-glycerol 3-phosphate => 2-dodecanoyl-sn-glycerol 3-phosphate + Dodecanoate (n-C12:0) in the periplasm. Phospholipase A1 (phosphatidate, n-C12:0) (periplasm) (EC 3.1.1.32), encoded by EP13_RS12600.
- H2O + 1,2-ditetradecanoyl-sn-glycerol 3-phosphate => 2-tetradecanoyl-sn-glycerol 3-phosphate + Tetradecanoate (n-C14:0) in the periplasm. Phospholipase A1 (phosphatidate, n-C14:0) (periplasm) (EC 3.1.1.32), encoded by EP13_RS12600.
- H2O + 1,2-ditetradec-7-enoyl-sn-glycerol 3-phosphate => 2-tetradec-7-enoyl-sn-glycerol 3-phosphate + Tetradecenoate (n-C14:1) in the periplasm. Phospholipase A1 (phosphatidate, n-C14:1) (periplasm) (EC 3.1.1.32), encoded by EP13_RS12600.
- H2O + 1,2-dihexadecanoyl-sn-glycerol 3-phosphate => 2-hexadecanoyl-sn-glycerol 3-phosphate + Hexadecanoate (n-C16:0) in the periplasm. Phospholipase A1 (phosphatidate, n-C16:0) (periplasm) (EC 3.1.1.32), encoded by EP13_RS12600.
- H2O + 1,2-dihexadec-9-enoyl-sn-glycerol 3-phosphate => 2-hexadec-9-enoyl-sn-glycerol 3-phosphate + Hexadecenoate (n-C16:1) in the periplasm. Phospholipase A1 (phosphatidate, n-C16:1) (periplasm), encoded by EP13_RS12600.
- H2O + 1,2-dioctadecanoyl-sn-glycerol 3-phosphate => 2-octadecanoyl-sn-glycerol 3-phosphate + Octadecanoate (n-C18:0) in the periplasm. Phospholipase A1 (phosphatidate, n-C18:0) (periplasm) (EC 3.1.1.32), encoded by EP13_RS12600.
- H2O + 1,2-dioctadec-11-enoyl-sn-glycerol 3-phosphate => 2-octadec-11-enoyl-sn-glycerol 3-phosphate + Octadecenoate (n-C18:1) in the periplasm. Phospholipase A1 (phosphatidate, n-C18:1) (periplasm), encoded by EP13_RS12600.
- H2O + Phosphatidylethanolamine (didodecanoyl, n-C12:0) => 2-Acyl-sn-glycero-3-phosphoethanolamine (n-C12:0) + Dodecanoate (n-C12:0) + H+ in the periplasm. Phospholipase A1 (phosphatidylethanolamine, n-C12:0) (periplasm), encoded by EP13_RS12600.
- H2O + Phosphatidylethanolamine (ditetradecanoyl, n-C14:0) => 2-Acyl-sn-glycero-3-phosphoethanolamine (n-C14:0) + H+ + Tetradecanoate (n-C14:0) in the periplasm. Phospholipase A1 (phosphatidylethanolamine, n-C14:0) (periplasm), encoded by EP13_RS12600.
- H2O + Phosphatidylethanolamine (ditetradec-7-enoyl, n-C14:1) => 2-Acyl-sn-glycero-3-phosphoethanolamine (n-C14:1) + H+ + Tetradecenoate (n-C14:1) in the periplasm. Phospholipase A1 (phosphatidylethanolamine, n-C14:1) (periplasm), encoded by EP13_RS12600.
- H2O + Phosphatidylethanolamine (dihexadecanoyl, n-C16:0) => 2-Acyl-sn-glycero-3-phosphoethanolamine (n-C16:0) + H+ + Hexadecanoate (n-C16:0) in the periplasm. Phospholipase A1 (phosphatidylethanolamine, n-C16:0) (periplasm) (EC 3.1.1.32), encoded by EP13_RS12600.
- H2O + Phosphatidylethanolamine (dihexadec-9enoyl, n-C16:1) => 2-Acyl-sn-glycero-3-phosphoethanolamine (n-C16:1) + H+ + Hexadecenoate (n-C16:1) in the periplasm. Phospholipase A1 (phosphatidylethanolamine, n-C16:1) (periplasm), encoded by EP13_RS12600.
- H2O + Phosphatidylethanolamine (dioctadecanoyl, n-C18:0) => 2-Acyl-sn-glycero-3-phosphoethanolamine (n-C18:0) + H+ + Octadecanoate (n-C18:0) in the periplasm. Phospholipase A1 (phosphatidylethanolamine, n-C18:0) (periplasm) (EC 3.1.1.32), encoded by EP13_RS12600.
- H2O + Phosphatidylethanolamine (dioctadec-11-enoyl, n-C18:1) => 2-Acyl-sn-glycero-3-phosphoethanolamine (n-C18:1) + H+ + Octadecenoate (n-C18:1) in the periplasm. Phospholipase A1 (phosphatidylethanolamine, n-C18:1) (periplasm), encoded by EP13_RS12600.
- H2O + 1,2-didodecanoyl-sn-glycerol 3-phosphate => 1-dodecanoyl-sn-glycerol 3-phosphate + Dodecanoate (n-C12:0) + H+ in the periplasm. Phospholipase A2 (phosphatidate, n-C12:0) (periplasm) (EC 3.1.1.4), encoded by EP13_RS12600.
- 1-dodecanoyl-sn-glycerol 3-phosphate + H2O => Dodecanoate (n-C12:0) + Glycerol 3-phosphate + H+ in the periplasm. Lysophospholipase L1 (2-acylglycerophosphotidate, n-C12:0) (periplasm) (EC 3.1.1.5), encoded by EP13_RS07010.
- H2O + 1,2-ditetradecanoyl-sn-glycerol 3-phosphate => 1-tetradecanoyl-sn-glycerol 3-phosphate + H+ + Tetradecanoate (n-C14:0) in the periplasm. Phospholipase A2 (phosphatidate, n-C14:0) (periplasm) (EC 3.1.1.4), encoded by EP13_RS12600.
- 1-tetradecanoyl-sn-glycerol 3-phosphate + H2O => Glycerol 3-phosphate + H+ + Tetradecanoate (n-C14:0) in the periplasm. Lysophospholipase L1 (2-acylglycerophosphotidate, n-C14:0) (periplasm) (EC 3.1.1.5), encoded by EP13_RS07010.
- H2O + 1,2-ditetradec-7-enoyl-sn-glycerol 3-phosphate => 1-tetradec-7-enoyl-sn-glycerol 3-phosphate + H+ + Tetradecenoate (n-C14:1) in the periplasm. Phospholipase A2 (phosphatidate, n-C14:1) (periplasm) (EC 3.1.1.4), encoded by EP13_RS12600.
- 1-tetradec-7-enoyl-sn-glycerol 3-phosphate + H2O => Glycerol 3-phosphate + H+ + Tetradecenoate (n-C14:1) in the periplasm. Lysophospholipase L1 (2-acylglycerophosphotidate, n-C14:1) (periplasm) (EC 3.1.1.5), encoded by EP13_RS07010.
- H2O + 1,2-dihexadecanoyl-sn-glycerol 3-phosphate => 1-hexadecanoyl-sn-glycerol 3-phosphate + H+ + Hexadecanoate (n-C16:0) in the periplasm. Phospholipase A2 (phosphatidate, n-C16:0) (periplasm) (EC 3.1.1.4), encoded by EP13_RS12600.
- 1-hexadecanoyl-sn-glycerol 3-phosphate + H2O => Glycerol 3-phosphate + H+ + Hexadecanoate (n-C16:0) in the periplasm. Lysophospholipase L1 (2-acylglycerophosphotidate, n-C16:0) (periplasm) (EC 3.1.1.5), encoded by EP13_RS07010.
- H2O + 1,2-dihexadec-9-enoyl-sn-glycerol 3-phosphate => 1-hexadec-9-enoyl-sn-glycerol 3-phosphate + H+ + Hexadecenoate (n-C16:1) in the periplasm. Phospholipase A2 (phosphatidate, n-C16:1) (periplasm), encoded by EP13_RS12600.
- 1-hexadec-9-enoyl-sn-glycerol 3-phosphate + H2O => Glycerol 3-phosphate + H+ + Hexadecenoate (n-C16:1) in the periplasm. Lysophospholipase L1 (2-acylglycerophosphotidate, n-C16:1) (periplasm), encoded by EP13_RS07010.
- H2O + 1,2-dioctadecanoyl-sn-glycerol 3-phosphate => 1-octadecanoyl-sn-glycerol 3-phosphate + H+ + Octadecanoate (n-C18:0) in the periplasm. Phospholipase A2 (phosphatidate, n-C18:0) (periplasm) (EC 3.1.1.4), encoded by EP13_RS12600.
- 1-octadecanoyl-sn-glycerol 3-phosphate + H2O => Glycerol 3-phosphate + H+ + Octadecanoate (n-C18:0) in the periplasm. Lysophospholipase L1 (2-acylglycerophosphotidate, n-C18:0) (periplasm) (EC 3.1.1.5), encoded by EP13_RS07010.
- H2O + 1,2-dioctadec-11-enoyl-sn-glycerol 3-phosphate => 1-octadec-11-enoyl-sn-glycerol 3-phosphate + H+ + Octadecenoate (n-C18:1) in the periplasm. Phospholipase A2 (phosphatidate, n-C18:1) (periplasm), encoded by EP13_RS12600.
- 1-octadec-11-enoyl-sn-glycerol 3-phosphate + H2O => Glycerol 3-phosphate + H+ + Octadecenoate (n-C18:1) in the periplasm. Lysophospholipase L1 (2-acylglycerophosphotidate, n-C18:1) (periplasm), encoded by EP13_RS07010.
- H2O + Phosphatidylethanolamine (didodecanoyl, n-C12:0) => 1-Acyl-sn-glycero-3-phosphoethanolamine (n-C12:0) + Dodecanoate (n-C12:0) + H+ in the periplasm. Phospholipase A2 (phosphatidylethanolamine, n-C12:0) (periplasm), encoded by EP13_RS12600.
- 1-Acyl-sn-glycero-3-phosphoethanolamine (n-C12:0) + H2O => Dodecanoate (n-C12:0) + Sn-Glycero-3-phosphoethanolamine + H+ in the periplasm. Lysophospholipase L1 (2-acylglycerophosphoethanolamine, n-C12:0) (periplasm), encoded by EP13_RS07010.
- Sn-Glycero-3-phosphoethanolamine + H2O => Ethanolamine + Glycerol 3-phosphate + H+ in the periplasm. Glycerophosphodiester phosphodiesterase (Glycerophosphoethanolamine) (EC 3.1.4.46), encoded by glpQ.
- H2O + Phosphatidylethanolamine (ditetradecanoyl, n-C14:0) => 1-Acyl-sn-glycero-3-phosphoethanolamine (n-C14:0) + H+ + Tetradecanoate (n-C14:0) in the periplasm. Phospholipase A2 (phosphatidylethanolamine, n-C14:0) (periplasm), encoded by EP13_RS12600.
- 1-Acyl-sn-glycero-3-phosphoethanolamine (n-C14:0) + H2O => Sn-Glycero-3-phosphoethanolamine + H+ + Tetradecanoate (n-C14:0) in the periplasm. Lysophospholipase L1 (2-acylglycerophosphoethanolamine, n-C14:0) (periplasm), encoded by EP13_RS07010.
- H2O + Phosphatidylethanolamine (ditetradec-7-enoyl, n-C14:1) => 1-Acyl-sn-glycero-3-phosphoethanolamine (n-C14:1) + H+ + Tetradecenoate (n-C14:1) in the periplasm. Phospholipase A2 (phosphatidylethanolamine, n-C14:1) (periplasm), encoded by EP13_RS12600.
- 1-Acyl-sn-glycero-3-phosphoethanolamine (n-C14:1) + H2O => Sn-Glycero-3-phosphoethanolamine + H+ + Tetradecenoate (n-C14:1) in the periplasm. Lysophospholipase L1 (2-acylglycerophosphoethanolamine, n-C14:1) (periplasm), encoded by EP13_RS07010.
- H2O + Phosphatidylethanolamine (dihexadecanoyl, n-C16:0) => 1-Acyl-sn-glycero-3-phosphoethanolamine (n-C16:0) + H+ + Hexadecanoate (n-C16:0) in the periplasm. Phospholipase A2 (phosphatidylethanolamine, n-C16:0) (periplasm), encoded by EP13_RS12600.
- 1-Acyl-sn-glycero-3-phosphoethanolamine (n-C16:0) + H2O => Sn-Glycero-3-phosphoethanolamine + H+ + Hexadecanoate (n-C16:0) in the periplasm. Lysophospholipase L1 (2-acylglycerophosphoethanolamine, n-C16:0) (periplasm), encoded by EP13_RS07010.
- H2O + Phosphatidylethanolamine (dihexadec-9enoyl, n-C16:1) => 1-Acyl-sn-glycero-3-phosphoethanolamine (n-C16:1) + H+ + Hexadecenoate (n-C16:1) in the periplasm. Phospholipase A2 (phosphatidylethanolamine, n-C16:1) (periplasm), encoded by EP13_RS12600.
- 1-Acyl-sn-glycero-3-phosphoethanolamine (n-C16:1) + H2O => Sn-Glycero-3-phosphoethanolamine + H+ + Hexadecenoate (n-C16:1) in the periplasm. Lysophospholipase L1 (2-acylglycerophosphoethanolamine, n-C16:1) (periplasm), encoded by EP13_RS07010.
- H2O + Phosphatidylethanolamine (dioctadecanoyl, n-C18:0) => 1-Acyl-sn-glycero-3-phosphoethanolamine (n-C18:0) + H+ + Octadecanoate (n-C18:0) in the periplasm. Phospholipase A2 (phosphatidylethanolamine, n-C18:0) (periplasm), encoded by EP13_RS12600.
- 1-Acyl-sn-glycero-3-phosphoethanolamine (n-C18:0) + H2O => Sn-Glycero-3-phosphoethanolamine + H+ + Octadecanoate (n-C18:0) in the periplasm. Lysophospholipase L1 (2-acylglycerophosphoethanolamine, n-C18:0) (periplasm), encoded by EP13_RS07010.
- H2O + Phosphatidylethanolamine (dioctadec-11-enoyl, n-C18:1) => 1-Acyl-sn-glycero-3-phosphoethanolamine (n-C18:1) + H+ + Octadecenoate (n-C18:1) in the periplasm. Phospholipase A2 (phosphatidylethanolamine, n-C18:1) (periplasm), encoded by EP13_RS12600.
- 1-Acyl-sn-glycero-3-phosphoethanolamine (n-C18:1) + H2O => Sn-Glycero-3-phosphoethanolamine + H+ + Octadecenoate (n-C18:1) in the periplasm. Lysophospholipase L1 (2-acylglycerophosphoethanolamine, n-C18:1) (periplasm), encoded by EP13_RS07010.

Subsystem: Glycerophospholipid metabolism